# Aldosterone-regulated sodium reabsorption - Capra hircus (goat)
KEGG pathway chx04960
Organism: Capra hircus (goat) (Eukaryotes > Animals > Mammals > Artiodactyla)
Derived from the reference map by orthology, which does not show that the pathway is active here.
Class: Organismal Systems > Excretory system

Sodium transport across the tight epithelia of Na+ reabsorbing tissues such as the distal part of the kidney nephron and colon is the major factor determining total-body Na+ levels, and thus, long-term blood pressure. Aldosterone plays a major role in sodium and potassium metabolism by binding to epithelial mineralocorticoid receptors (MR) in the renal collecting duct cells localized in the distal nephron, promoting sodium resorption and potassium excretion. Aldosterone enters a target cell and binds MR, which translocates into the nucleus and regulates gene transcription. Activation of MR leads to increased expression of Sgk-1, which phosphorylates Nedd4-2, an ubiquitin-ligase which targets ENAC to proteosomal degradation. Phosphorylated Nedd4-2 dissociates from ENAC, increasing its apical membrane abundance. Activation of MR also leads to increased expression of Na+/K+-ATPase, thus causing a net increase in sodium uptake from the renal filtrate. The specificity of MR for aldosterone is provided by 11beta-HSD2 by the rapid conversion of cortisol to cortisone in renal cortical collecting duct cells. Recently, besides genomic effects mediated by activated MR, rapid aldosterone actions that are independent of translation and transcription have been documented.

[Interactions and regulation (reference wiring, genes placed by orthology)]
Cortisol activates NR3C2.
NR3C2 induces expression of SCNN1A/SCNN1B/SCNN1G, SGK1, KRAS, FXYD4 and ATP1A3 group (ATP1A3, ATP1A1, ATP1B1, ATP1B4, ATP1B3, ATP1B2, FXYD2, 102186069 [ATP1A], 102186539 [ATP1A], 108633809 [ATP1B]).
SGK1 activates KCNJ1.
SGK1 inhibits NEDD4L by phosphorylation.
NEDD4L ubiquitinates SCNN1A/SCNN1B/SCNN1G.
KRAS indirectly activates PIK3R2 group (PIK3R2, PIK3R3, PIK3R1, PIK3CA, PIK3CD, PIK3CB).
PIK3R2 group activates Phosphatidylinositol-3,4,5-trisphosphate.
Phosphatidylinositol-3,4,5-trisphosphate activates PDPK1.
PDPK1 activates SGK1 by phosphorylation.
Aldosterone activates NR3C2.
SFN binds NEDD4L.
INS activates INSR.
INSR activates IRS1.
IRS1 activates PIK3R2 group.
IGF1 activates INSR.

[Genes]
HSD11B2 (102183447): corticosteroid 11-beta-dehydrogenase isozyme 2 [K00071; EC 1.1.1.-]
PIK3CA (102168391): phosphatidylinositol 4,5-bisphosphate 3-kinase catalytic subunit alpha isoform [K00922; EC 2.7.1.153]
PIK3CD (102177551): phosphatidylinositol 4,5-bisphosphate 3-kinase catalytic subunit delta isoform isoform X1 [K00922; EC 2.7.1.153]
PIK3CB (102185042): phosphatidylinositol 4,5-bisphosphate 3-kinase catalytic subunit beta isoform [K00922; EC 2.7.1.153]
FXYD2 (102187334): sodium/potassium-transporting ATPase subunit gamma isoform X1 [K01538]
ATP1A3 (102179588): sodium/potassium-transporting ATPase subunit alpha-3 isoform X1 [K01539; EC 7.2.2.13]
ATP1A1 (102183561): sodium/potassium-transporting ATPase subunit alpha-1 [K01539; EC 7.2.2.13]
102186069: sodium/potassium-transporting ATPase subunit alpha-4 isoform X1 [K01539; EC 7.2.2.13]
102186539: sodium/potassium-transporting ATPase subunit alpha-2 [K01539; EC 7.2.2.13]
ATP1B1 (102168373): sodium/potassium-transporting ATPase subunit beta-1 [K01540]
ATP1B4 (102183405): protein ATP1B4 isoform X1 [K01540]
ATP1B3 (102188357): sodium/potassium-transporting ATPase subunit beta-3 [K01540]
ATP1B2 (102191649): sodium/potassium-transporting ATPase subunit beta-2 [K01540]
108633809: sodium/potassium-transporting ATPase subunit beta-3 [K01540]
PIK3R2 (102170135): phosphatidylinositol 3-kinase regulatory subunit beta isoform X1 [K02649]
PIK3R3 (102179343): phosphatidylinositol 3-kinase regulatory subunit gamma [K02649]
PIK3R1 (102188710): phosphatidylinositol 3-kinase regulatory subunit alpha isoform X1 [K02649]
PRKCA (102180890): protein kinase C alpha type [K02677; EC 2.7.11.13]
MAPK1 (102186040): mitogen-activated protein kinase 1 [K04371; EC 2.7.11.24]
MAPK3 (102188824): mitogen-activated protein kinase 3 [K04371; EC 2.7.11.24]
INS (108634241): insulin [K04526]
INSR (102168996): insulin receptor isoform X1 [K04527; EC 2.7.10.1]
SCNN1A (102190031): amiloride-sensitive sodium channel subunit alpha [K04824]
SCNN1B (100861026): amiloride-sensitive sodium channel subunit beta [K04825]
SCNN1G (102169542): amiloride-sensitive sodium channel subunit gamma [K04827]
KCNJ1 (102169260): potassium inwardly-rectifying channel subfamily J member 1 [K04995]
IGF1 (100860838): insulin-like growth factor I precursor [K05459]
PDPK1 (102184966): 3-phosphoinositide-dependent protein kinase 1 isoform X1 [K06276; EC 2.7.11.1]
SFN (102190744): 14-3-3 protein sigma [K06644]
KRAS (102172519): GTPase KRas isoform X1 [K07827]
NR3C2 (102172834): mineralocorticoid receptor isoform X2 [K08555]
SGK1 (102176607): serine/threonine-protein kinase Sgk1 isoform X1 [K13302; EC 2.7.11.1]
NEDD4L (102170194): E3 ubiquitin-protein ligase NEDD4-like isoform X1 [K13305; EC 2.3.2.26]
NHERF2 (102170104): sodium/hydrogen exchange regulatory cofactor NHE-RF2 [K13358]
FXYD4 (102186372): FXYD domain containing ion transport regulator 4 [K13359]
IRS1 (102184858): insulin receptor substrate 1 [K16172]
PRKCB (102172114): protein kinase C beta type isoform X2 [K19662; EC 2.7.11.13]
PRKCG (102175984): protein kinase C gamma type [K19663; EC 2.7.11.13]
